Organism: Vibrio hangzhouensis. Proteins placed by automatic annotation (unreviewed entries).

Sub-pathway: glutathione from L-cysteine and L-glutamate
Step 1 of 2: glutamate--cysteine ligase (EC 6.3.2.2). Genes: gshA (SAMN04488244_12650, A0A1H6BVL4)
  L-cysteine + L-glutamate + ATP = gamma-L-glutamyl-L-cysteine + ADP + phosphate + H(+) [RHEA:13285]
Step 2 of 2: glutathione synthase (EC 6.3.2.3). Genes: gshB (SAMN04488244_11838, A0A1H6AZM8), gshB (SAMN04488244_12646, A0A1H6BW99)
  gamma-L-glutamyl-L-cysteine + glycine + ATP = glutathione + ADP + phosphate + H(+) [RHEA:13557]

Not placed at a step:
Other members. Genes: SAMN04488244_1482 (A0A1H6CNR2)

Pathway: glutathione biosynthesis (sulfur metabolism) in Vibrio hangzhouensis.
